MapMan bin: RNA biosynthesis > RNA polymerase II-dependent transcription > transcription co-activation > TAF module shared with SAGA/TFIId complexes > component TAF12
Species: Spirodela polyrhiza
Database: MapMan bin assignment (MapMan store resource 545)
Identifier: 15.3.4.1.5
Parent bin: RNA biosynthesis > RNA polymerase II-dependent transcription > transcription co-activation > TAF module shared with SAGA/TFIId complexes

Genes assigned to this bin (2):
- spipo29g0026600
- spipo9g0035000
